Organism: Enterococcus casseliflavus EC20. Proteins placed by automatic annotation (unreviewed entries).

Sub-pathway: protein N(6)-(lipoyl)lysine from lipoate
Step 1 of 2: lipoate--protein ligase (EC 6.3.1.20). Genes: ECBG_02068 (C9A4Y3), ECBG_00737 (C9A7K7)
  L-lysyl-[lipoyl-carrier protein] + (R)-lipoate + ATP = N(6)-[(R)-lipoyl]-L-lysyl-[lipoyl-carrier protein] + AMP + diphosphate + H(+) [RHEA:49288]

Pathway: protein lipoylation via exogenous pathway (protein modification) in Enterococcus casseliflavus EC20.
